One subsystem of EMBL GEMs Xanthomonas maliensis M97, a genome-scale metabolic model of Xanthomonas maliensis M97: 3 reactions and 3 genes.
The model file names no subsystems; reactions are grouped by the subsystem or pathway that their identifiers have in BiGG, VMH, KEGG or MetaCyc, so a group may be only a fragment of its pathway.

1. HPA permease
   H+ [periplasm] + 3 Hydroxyphenylacetic acid [periplasm] -> H+ [cytosol] + 3 Hydroxyphenylacetic acid [cytosol]
   Genes: WP_022971641.1 or WP_022972789.1

2. HPA monooxygenase, EC 1.14.14.9
   H+ + NADH + O2 + 3 Hydroxyphenylacetic acid -> H2O + NAD+ + 3-4-Dihydroxyphenylacetate  (cytosol)

3. Phenylacetic acid transport via outer membrane porin
   Phenylacetic acid [extracellular space] <-> Phenylacetic acid [periplasm]
   Genes: WP_022971670.1

Subsystem: Aromatic Acid Breakdown